# O-Antigen repeat unit biosynthesis - Amycolatopsis mediterranei S699
KEGG pathway amn00542
Organism: Amycolatopsis mediterranei S699 (Prokaryotes > Bacteria > Actinomycetota > Amycolatopsis)
The steps and any description are KEGG's general ones. This genome's genes are matched to them by orthology.
Class: Metabolism > Glycan biosynthesis and metabolism

O-antigen is a repetitive glycan polymer synthesized as the most variable part in the lipopolysaccharide (LPS) biosynthesis (map00541). Structural diversity of O-antigen repeat units results from genetic diversity as summarized here for completely sequenced Escherichia coli genomes, many of which are for pathogenic strains.

## Genes
- RAM_39980: undecaprenyl-phosphate alpha-N-acetylglucosaminyltransferase [K02851; EC 2.7.8.33, 2.7.8.35]
